Organism: Scyliorhinus torazame. Proteins placed by automatic annotation (unreviewed entries).

Sub-pathway: L-kynurenine from L-tryptophan
Step 1 of 2: tryptophan 2,3-dioxygenase (EC 1.13.11.11). Genes: TDO2 (scyTo_0011862, A0A401NWV8)
  L-tryptophan + O2 = N-formyl-L-kynurenine [RHEA:24536]

Pathway: L-tryptophan degradation via kynurenine pathway (amino-acid degradation) in Scyliorhinus torazame.
